Glycolysis in Caloramator mitchellensis

Class: Carbohydrate degradation. Proteins placed by automatic annotation (unreviewed entries).

Sub-pathway: D-glyceraldehyde 3-phosphate and glycerone phosphate from D-glucose
Step 2 of 4: glucose-6-phosphate isomerase (EC 5.3.1.9). Genes: pgi (ABG79_00113, A0A0R3K3N3)
  alpha-D-glucose 6-phosphate = beta-D-fructose 6-phosphate [RHEA:11816]
Step 3 of 4: 6-phosphofructokinase (EC 2.7.1.11). Genes: pfp (ABG79_01960, A0A0R3JRU2), pfkA (ABG79_00889, A0A0R3JU51)
  beta-D-fructose 6-phosphate + ATP = beta-D-fructose 1,6-bisphosphate + ADP + H(+) [RHEA:16109]

Sub-pathway: D-glyceraldehyde 3-phosphate from glycerone phosphate
Step 1 of 1: triose-phosphate isomerase (EC 5.3.1.1). Genes: tpiA (ABG79_00204, A0A0R3JWV0)
  D-glyceraldehyde 3-phosphate = dihydroxyacetone phosphate [RHEA:18585]

Sub-pathway: pyruvate from D-glyceraldehyde 3-phosphate
Step 2 of 5: phosphoglycerate kinase (EC 2.7.2.3). Genes: pgk (ABG79_00203, A0A0R3K4J8)
  (2R)-3-phosphoglycerate + ATP = (2R)-3-phospho-glyceroyl phosphate + ADP [RHEA:14801]
Step 3 of 5: phosphoglycerate mutase (2,3-diphosphoglycerate-dependent) (EC 5.4.2.11); phosphoglycerate mutase (2,3-diphosphoglycerate-independent) (EC 5.4.2.12). Genes: gpmI (ABG79_00205, A0A0R3JWW6)
  (2R)-2-phosphoglycerate = (2R)-3-phosphoglycerate [RHEA:15901]
Step 4 of 5: phosphopyruvate hydratase (EC 4.2.1.11). Genes: eno (ABG79_00206, A0A0R3JWZ3)
  (2R)-2-phosphoglycerate = phosphoenolpyruvate + H2O [RHEA:10164]
Step 5 of 5: pyruvate kinase (EC 2.7.1.40). Genes: pyk (ABG79_00888, A0A0R3K2E7)
  pyruvate + ATP = phosphoenolpyruvate + ADP + H(+) [RHEA:18157]
